Organism: Shewanella polaris. Proteins placed by automatic annotation (unreviewed entries).

Sub-pathway: acetyl-CoA from acetate
Step 1 of 2: acetate kinase (EC 2.7.2.1). Genes: ackA (FH971_07390, A0A4Y5YDP7)
  acetate + ATP = acetyl phosphate + ADP [RHEA:11352]
Step 2 of 2: phosphate acetyltransferase (EC 2.3.1.8). Genes: FH971_07385 (A0A4Y5YE44)
  acetyl-CoA + phosphate = acetyl phosphate + CoA [RHEA:19521]

Pathway: acetyl-CoA biosynthesis (metabolic intermediate biosynthesis) in Shewanella polaris.
